EMBL GEMs Nocardioides psychrotolerans CGMCC 1 11156: Nucleotides and nucleic acids
Organism: Nocardioides psychrotolerans CGMCC 1 11156
5 reactions and 1 gene.
The model file names no subsystems; reactions are grouped by the subsystem or pathway that their identifiers have in BiGG, VMH, KEGG or MetaCyc, so a group may be only a fragment of its pathway.

- H2O + 3'-AMP -> Adenosine + Phosphate in the cytosol. 3  nucleotidase  3  AMP (EC 3.1.3.6), encoded by WP_091115541.1.
- H2O + 3'-UMP -> Phosphate + Uridine in the cytosol. 3  nucleotidase  3  UMP (EC 3.1.3.6), encoded by WP_091115541.1.
- H2O + 3'-cmp -> Cytidine + Phosphate in the cytosol. 3  nucleotidase  3  cMP (EC 3.1.3.6), encoded by WP_091115541.1.
- H2O + 3'-GMP -> Guanosine + Phosphate in the cytosol. 3  nucleotidase  guanosine 3  phosphate (EC 3.1.3.6), encoded by WP_091115541.1.
- 2 H2O + O2 + Urate -> Allantoin + CO2 + Hydrogen peroxide in the cytosol. Uricase (EC 1.7.3.3), no gene assigned.